Organism: Diacronema lutheri. Proteins placed by automatic annotation (unreviewed entries).

Other members. Genes: KFE25_004267 (A0A8J6C8Z5)

Pathway: menaquinone biosynthesis (quinol/quinone metabolism) in Diacronema lutheri.
